EMBL GEMs Nakamurella multipartita DSM 44233: Tyrosine, Tryptophan, and Phenylalanine Metabolism
Organism: Nakamurella multipartita DSM 44233
22 reactions and 24 genes.
The model file names no subsystems; reactions are grouped by the subsystem or pathway that their identifiers have in BiGG, VMH, KEGG or MetaCyc, so a group may be only a fragment of its pathway.

reaction | equation | compartment | EC | gene rule | PMID
DDPA: 3-deoxy-D-arabino-heptulosonate 7-phosphate synthetase | D-Erythrose 4-phosphate + H2O + Phosphoenolpyruvate => 2-Dehydro-3-deoxy-D-arabino-heptonate 7-phosphate + Phosphate | cytosol | 2.5.1.54 | WP_015748422.1 | -
DHQS: 3-dehydroquinate synthase | 2-Dehydro-3-deoxy-D-arabino-heptonate 7-phosphate => 3-Dehydroquinate + Phosphate | cytosol | 4.2.3.4 | WP_015749409.1 | -
DHQTi: 3-dehydroquinate dehydratase, irreversible | 3-Dehydroquinate => 3-Dehydroshikimate + H2O | cytosol | 4.2.1.10 | WP_015749212.1 | -
SHK3Dr: Shikimate dehydrogenase | 3-Dehydroshikimate + H+ + NADPH <=> NADP+ + Shikimate | cytosol | 1.1.1.282 | WP_015748110.1 or WP_015748490.1 or WP_015749214.1 or WP_015750413.1 | -
SHKK: Shikimate kinase | ATP + Shikimate => ADP + H+ + Shikimate 5-phosphate | cytosol | 2.7.1.71 | WP_041369259.1 | -
PSCVT: 3-phosphoshikimate 1-carboxyvinyltransferase | Phosphoenolpyruvate + Shikimate 5-phosphate <=> 5-O-(1-Carboxyvinyl)-3-phosphoshikimate + Phosphate | cytosol | 2.5.1.19 | WP_041369980.1 | -
CHORS: Chorismate synthase | 5-O-(1-Carboxyvinyl)-3-phosphoshikimate => Chorismate + Phosphate | cytosol | 4.2.3.5 | WP_015749411.1 | -
ANS: Anthranilate synthase | Chorismate + L-Glutamine => Anthranilate + L-Glutamate + H+ + Pyruvate | cytosol | 4.1.3.27 | WP_015748280.1 | -
ANPRT: Anthranilate phosphoribosyltransferase | Anthranilate + 5-Phospho-alpha-D-ribose 1-diphosphate => Diphosphate + N-(5-Phospho-D-ribosyl)anthranilate | cytosol | 2.4.2.18 | WP_015748444.1 | -
PRAIi: Phosphoribosylanthranilate isomerase (irreversible) | N-(5-Phospho-D-ribosyl)anthranilate => 1-(2-Carboxyphenylamino)-1-deoxy-D-ribulose 5-phosphate | cytosol | 5.3.1.24 | WP_015748288.1 | -
IGPS: Indole-3-glycerol-phosphate synthase | 1-(2-Carboxyphenylamino)-1-deoxy-D-ribulose 5-phosphate + H+ => C'-(3-Indolyl)-glycerol 3-phosphate + CO2 + H2O | cytosol | 4.1.1.48 | WP_015748278.1 | -
TRPS1: Tryptophan synthase (indoleglycerol phosphate) | C'-(3-Indolyl)-glycerol 3-phosphate + L-Serine => Glyceraldehyde 3-phosphate + H2O + L-Tryptophan | cytosol | 4.2.1.20 | WP_015748276.1 and WP_015748277.1 | -
TRPS3: Tryptophan synthase (indoleglycerol phosphate) | C'-(3-Indolyl)-glycerol 3-phosphate => Glyceraldehyde 3-phosphate + Indole | cytosol | 4.2.1.20 | WP_015748276.1 and WP_015748277.1 | -
TRPS2: Tryptophan synthase (indole) | Indole + L-Serine => H2O + L-Tryptophan | cytosol | 4.2.1.20 | WP_015745925.1 or (WP_015748276.1 and WP_015748277.1) | -
PHETA1: Phenylalanine transaminase | 2-Oxoglutarate + L-Phenylalanine <=> L-Glutamate + Phenylpyruvate | cytosol | 2.6.1.9 | WP_015746334.1 or WP_015746365.1 or WP_015750468.1 | -
TYRTA: Tyrosine transaminase | 2-Oxoglutarate + L-Tyrosine <=> 3-(4-Hydroxyphenyl)pyruvate + L-Glutamate | cytosol | 2.6.1.1, 2.6.1.5, 2.6.1.57 | WP_015746334.1 or WP_015746365.1 | -
IOR2b: Indolepyruvate ferredoxin oxidoreductase (phenylpyvurate) | CoA + Phenylpyruvate + Ferredoxin (oxidized form 4:2) <=> CO2 + H+ + Phenylacetyl-CoA + Ferredoxin (reduced form 4:2) | cytosol | - | - | -
CHORM: Chorismate mutase | Chorismate => Prephenate | cytosol | 5.4.99.5 | WP_015746570.1 | -
PPND: Prephenate dehydrogenase | NAD+ + Prephenate => 3-(4-Hydroxyphenyl)pyruvate + CO2 + NADH | cytosol | 1.3.1.12 | WP_083785643.1 | -
PPNDH: Prephenate dehydratase | H+ + Prephenate => CO2 + H2O + Phenylpyruvate | cytosol | 4.2.1.91 | WP_012814126.1 or WP_015746570.1 | -
QUINDH: Quinate dehydrogenase | NAD+ + Quinate <=> 3-Dehydroquinate + 2 H+ + NADH | cytosol | 1.1.1.282 | WP_015749214.1 | -
INDPYRD: Indole 3 pyruvate decarboxylase | H+ + Indolepyruvate <=> CO2 + Indole 3 acetaldehyde | cytosol | 4.1.1.74 | WP_015749882.1 | -